Organism: Manihot esculenta
Source: MapMan bin assignment (MapMan store resource 540)

Genes assigned to this bin (53):
LOC110616319, LOC110605245, LOC110630374, LOC110624625, LOC110629700, manes.10g037000, LOC110608515, LOC110620526, LOC110616161, LOC110601352, LOC110612425, LOC110619726, LOC110607065, LOC110620832, LOC110605580, LOC110616367, LOC110627422, LOC110620534, LOC110621893, LOC110604536, LOC110619108, LOC110621993, LOC110614130, LOC110606346, LOC110601500,
LOC110626069, LOC110619205, manes.13g041300, LOC110600299, LOC110605116, LOC110618768, LOC110614367, manes.05g089400, LOC110605754, LOC110601391, LOC110600372, LOC110609861, LOC110606419, LOC110619209, LOC110629897, LOC110619035, LOC110624658, LOC110622771, LOC110606537, LOC110600013, LOC110615135, LOC110625087, LOC110625244, LOC110618767, LOC110630762,
LOC110613046, LOC110609295, manes.07g069800

MapMan bin: Solute transport > carrier-mediated transport > DMT superfamily > solute transporter (UmamiT)
Identifier: 24.2.1.5
Parent bin: Solute transport > carrier-mediated transport > DMT superfamily
